Glutathione biosynthesis in Sphingobium jiangsuense

Class: Sulfur metabolism. Proteins placed by automatic annotation (unreviewed entries).

Sub-pathway: glutathione from L-cysteine and L-glutamate
Step 2 of 2: glutathione synthase (EC 6.3.2.3). Genes: gshB (GGR43_003453, A0A7W6FR78)
  gamma-L-glutamyl-L-cysteine + glycine + ATP = glutathione + ADP + phosphate + H(+) [RHEA:13557]
